Protein homeostasis > ubiquitin-proteasome system > 26S proteasome > 20S core particle > alpha-type components > component alpha type-4
Capsicum annuum, MapMan bin assignment (PLAZA 5.0)

Identifier: 19.2.5.1.1.4
Parent bin: Protein homeostasis > ubiquitin-proteasome system > 26S proteasome > 20S core particle > alpha-type components

Genes assigned to this bin (1):
- CAN.G588.64
